L-homocysteine biosynthesis in Hydrogenophaga crocea

Class: Amino-acid biosynthesis. Proteins placed by automatic annotation (unreviewed entries).

Sub-pathway: L-homocysteine from S-adenosyl-L-homocysteine
Step 1 of 1: adenosylhomocysteinase (EC 3.13.2.1). Genes: ahcY (G9Q37_19350, A0A6G8IM20)
  S-adenosyl-L-homocysteine + H2O = L-homocysteine + adenosine [RHEA:21708]
